Glyoxylate cycle in Chytriomyces confervae

Class: Carbohydrate metabolism. Proteins placed by automatic annotation (unreviewed entries).

Sub-pathway: (S)-malate from isocitrate
Step 2 of 2: malate synthase (EC 2.3.3.9). Genes: CcCBS67573_g04175 (A0A507FE99)
  glyoxylate + acetyl-CoA + H2O = (S)-malate + CoA + H(+) [RHEA:18181]
